Sulfur metabolism - Petrocella atlantisensis
KEGG pathway cbar00920
Organism: Petrocella atlantisensis (Prokaryotes > Bacteria > Clostridia > Petrocella)
The steps and any description are KEGG's general ones. This genome's genes are matched to them by orthology.
Class: Metabolism > Energy metabolism

## Cysteine biosynthesis, serine => cysteine (module M00021, complete in this genome)
Step 1: L-Serine => O-Acetyl-L-serine. L-Serine + Acetyl-CoA <=> O-Acetyl-L-serine + CoA (R00586, EC 2.3.1.30). Catalysed by serine O-acetyltransferase: cysE (PATL70BA_0946).
Step 2: O-Acetyl-L-serine + Hydrogen sulfide => L-Cysteine. O-Acetyl-L-serine + Hydrogen sulfide <=> L-Cysteine + Acetate (R00897, EC 2.5.1.47). Catalysed by cysteine synthase: cysK (PATL70BA_0417).

## Further reactions
* Sulfite <=> Hydrogen sulfide. Hydrogen sulfide + 3 NADP+ + 3 H2O <=> Sulfite + 3 NADPH + 3 H+ (R00858, EC 1.8.1.2). Catalysed by anaerobic sulfite reductase subunit C: asrC (PATL70BA_0241); anaerobic sulfite reductase subunit A: asrA (PATL70BA_0243); anaerobic sulfite reductase subunit B: asrB (PATL70BA_0242).
* 3'-Phosphoadenylyl sulfate => Adenylyl sulfate. 3'-Phosphoadenylyl sulfate + H2O <=> Adenylyl sulfate + Orthophosphate (R00508, EC 3.1.3.7). Catalysed by bifunctional oligoribonuclease and PAP phosphatase NrnA: PATL70BA_0083.
* Sulfite <=> Hydrogen sulfide. Sulfite + 3 NADH + 3 H+ <=> Hydrogen sulfide + 3 NAD+ + 3 H2O (R10146). Catalysed by anaerobic sulfite reductase subunit C: asrC; anaerobic sulfite reductase subunit A: asrA; anaerobic sulfite reductase subunit B: asrB.
* O-Succinyl-L-homoserine + Hydrogen sulfide => Succinate + L-Homocysteine. O-Succinyl-L-homoserine + Hydrogen sulfide <=> L-Homocysteine + Succinate (R01288, EC 2.5.1.48). Catalysed by cystathionine gamma-synthase: metB (PATL70BA_2049).
* Thiosulfate => Sulfite. Thiosulfate + Cyanide ion <=> Sulfite + Thiocyanate (R01931, EC 2.8.1.1). Catalysed by thiosulfate/3-mercaptopyruvate sulfurtransferase: PATL70BA_1067, PATL70BA_3174.
* L-Homoserine => O-Succinyl-L-homoserine. Succinyl-CoA + L-Homoserine <=> CoA + O-Succinyl-L-homoserine (R01777, EC 2.3.1.46). Catalysed by homoserine O-succinyltransferase/O-acetyltransferase: metAA (PATL70BA_2965).

## Other genes on the map
* PATL70BA_3171: ABC transporter substrate-binding protein [K15553]
* PATL70BA_3172: ABC transporter permease [K15554]

## Modules complete in this genome
* Cysteine biosynthesis, serine => cysteine (M00021)
